Phosphatidylcholine biosynthesis in Erysiphe pulchra

Class: Phospholipid metabolism. Proteins placed by automatic annotation (unreviewed entries).

Member: phosphatidylethanolamine N-methyltransferase (EC 2.1.1.17). Genes: EPUL_003562 (A0A2S4PQX1)
  a 1,2-diacyl-sn-glycero-3-phosphoethanolamine + S-adenosyl-L-methionine = a 1,2-diacyl-sn-glycero-3-phospho-N-methylethanolamine + S-adenosyl-L-homocysteine + H(+) [RHEA:11164]
